# Xylene degradation - Burkholderia mallei NCTC 10247
KEGG pathway bmaz00622
Organism: Burkholderia mallei NCTC 10247 (Prokaryotes > Bacteria > Betaproteobacteria > Burkholderia)
Projected from a reference pathway through KEGG orthologs, so not all of it need apply to this organism.
Class: Metabolism > Xenobiotics biodegradation and metabolism

Benzoate degradation, benzoate => catechol / methylbenzoate => methylcatechol (module M00551, complete in this genome):
(1) Benzoate => (1R,6S)-1,6-Dihydroxycyclohexa-2,4-diene-1-carboxylate. Benzoate + NADH + H+ + Oxygen <=> (1R,6S)-1,6-Dihydroxycyclohexa-2,4-diene-1-carboxylate + NAD+ (R05621, EC 1.14.12.10). Catalysed by benzoate/toluate 1,2-dioxygenase subunit alpha: benA (BM44_3493); benzoate/toluate 1,2-dioxygenase subunit beta: benB (BM44_3494); benzoate/toluate 1,2-dioxygenase reductase component: benC (BM44_3495).
(2) (1R,6S)-1,6-Dihydroxycyclohexa-2,4-diene-1-carboxylate => Catechol. (1R,6S)-1,6-Dihydroxycyclohexa-2,4-diene-1-carboxylate + NAD+ <=> Catechol + NADH + CO2 + H+ (R00813, EC 1.3.1.25). Catalysed by dihydroxycyclohexadiene carboxylate dehydrogenase: BM44_3496.
(3) New starting compound: Toluate => cis-1,2-Dihydroxy-4-methylcyclohexa-3,5-diene-1-carboxylate. Toluate + Oxygen + NADH + H+ <=> cis-1,2-Dihydroxy-4-methylcyclohexa-3,5-diene-1-carboxylate + NAD+ (R05290, EC 1.14.12.-). Catalysed by benzoate/toluate 1,2-dioxygenase subunit alpha: benA; benzoate/toluate 1,2-dioxygenase subunit beta: benB; benzoate/toluate 1,2-dioxygenase reductase component: benC.
(4) cis-1,2-Dihydroxy-4-methylcyclohexa-3,5-diene-1-carboxylate => 4-Methylcatechol. cis-1,2-Dihydroxy-4-methylcyclohexa-3,5-diene-1-carboxylate + NAD+ <=> 4-Methylcatechol + CO2 + NADH + H+ (R05292, EC 1.3.1.67). Catalysed by dihydroxycyclohexadiene carboxylate dehydrogenase: BM44_3496.
(5) New starting compound: o-Toluate => 1,2-Dihydroxy-6-methylcyclohexa-3,5-dienecarboxylate. o-Toluate + Oxygen + NADH + H+ <=> 1,2-Dihydroxy-6-methylcyclohexa-3,5-dienecarboxylate + NAD+ (R05428, EC 1.14.12.-). Catalysed by benzoate/toluate 1,2-dioxygenase subunit alpha: benA; benzoate/toluate 1,2-dioxygenase subunit beta: benB; benzoate/toluate 1,2-dioxygenase reductase component: benC.
(6) 1,2-Dihydroxy-6-methylcyclohexa-3,5-dienecarboxylate => 2,3-Dihydroxytoluene. 1,2-Dihydroxy-6-methylcyclohexa-3,5-dienecarboxylate + NAD+ <=> 2,3-Dihydroxytoluene + NADH + CO2 + H+ (R05314, EC 1.3.1.68). Catalysed by dihydroxycyclohexadiene carboxylate dehydrogenase: BM44_3496.
(7) New starting compound: m-Methylbenzoate => 1,6-Dihydroxy-5-methylcyclohexa-2,4-dienecarboxylate. m-Methylbenzoate + NADH + Oxygen + H+ <=> 1,6-Dihydroxy-5-methylcyclohexa-2,4-dienecarboxylate + NAD+ (R05665, EC 1.14.12.-). Catalysed by benzoate/toluate 1,2-dioxygenase subunit alpha: benA; benzoate/toluate 1,2-dioxygenase subunit beta: benB; benzoate/toluate 1,2-dioxygenase reductase component: benC.
(8) 1,6-Dihydroxy-5-methylcyclohexa-2,4-dienecarboxylate => 2,3-Dihydroxytoluene. 1,6-Dihydroxy-5-methylcyclohexa-2,4-dienecarboxylate + NAD+ <=> 2,3-Dihydroxytoluene + CO2 + NADH + H+ (R05309, EC 1.3.1.-). Catalysed by dihydroxycyclohexadiene carboxylate dehydrogenase: BM44_3496.

Further reactions:
p-Tolualdehyde => Toluate. p-Tolualdehyde + NADP+ + H2O <=> Toluate + NADPH + H+ (R05289, EC 1.2.1.28). Catalysed by benzaldehyde dehydrogenase (NAD): BM44_2881.
2-Methylbenzaldehyde => o-Toluate. 2-Methylbenzaldehyde + NADP+ + H2O <=> o-Toluate + NADPH + H+ (R05663, EC 1.2.1.28). Catalysed by benzaldehyde dehydrogenase (NAD): BM44_2881.
3-Methylbenzaldehyde => m-Methylbenzoate. 3-Methylbenzaldehyde + NADP+ + H2O <=> m-Methylbenzoate + NADPH + H+ (R05664, EC 1.2.1.28). Catalysed by benzaldehyde dehydrogenase (NAD): BM44_2881.
2-Hydroxy-5-methyl-cis,cis-muconate <=> 2-Oxo-5-methyl-cis-muconate (R05389, EC 5.3.2.6). Catalysed by 4-oxalocrotonate tautomerase: BM44_3402.
Toluate => cis-1,2-Dihydroxy-4-methylcyclohexa-3,5-diene-1-carboxylate. Toluate + Oxygen + NADPH + H+ <=> cis-1,2-Dihydroxy-4-methylcyclohexa-3,5-diene-1-carboxylate + NADP+ (R05291, EC 1.14.12.-). Catalysed by benzoate/toluate 1,2-dioxygenase subunit alpha: benA; benzoate/toluate 1,2-dioxygenase subunit beta: benB; benzoate/toluate 1,2-dioxygenase reductase component: benC.
cis-1,2-Dihydroxy-4-methylcyclohexa-3,5-diene-1-carboxylate => 4-Methylcatechol. cis-1,2-Dihydroxy-4-methylcyclohexa-3,5-diene-1-carboxylate + NADP+ <=> 4-Methylcatechol + CO2 + NADPH + H+ (R05293, EC 1.3.1.67). Catalysed by dihydroxycyclohexadiene carboxylate dehydrogenase: BM44_3496.

Modules complete in this genome:
Benzoate degradation, benzoate => catechol / methylbenzoate => methylcatechol (M00551)
